Biotin biosynthesis in Melghirimyces algeriensis

Class: Cofactor biosynthesis. Proteins placed by automatic annotation (unreviewed entries).

Sub-pathway: 7,8-diaminononanoate from 8-amino-7-oxononanoate (SAM route)
Step 1 of 1: adenosylmethionine--8-amino-7-oxononanoate transaminase (EC 2.6.1.62). Genes: bioA (SAMN06264849_102216, A0A521BMT0)
  (8S)-8-amino-7-oxononanoate + S-adenosyl-L-methionine = S-adenosyl-4-methylsulfanyl-2-oxobutanoate + (7R,8S)-7,8-diammoniononanoate [RHEA:16861]

Sub-pathway: biotin from 7,8-diaminononanoate
Step 1 of 2: dethiobiotin synthase (EC 6.3.3.3). Genes: bioD (SAMN06264849_102217, A0A521BNV8)
  (7R,8S)-7,8-diammoniononanoate + CO2 + ATP = (4R,5S)-dethiobiotin + ADP + phosphate + 3 H(+) [RHEA:15805]
  (7R,8S)-8-amino-7-(carboxyamino)nonanoate + ATP = (4R,5S)-dethiobiotin + ADP + phosphate + H(+) [RHEA:63684]
Step 2 of 2: biotin synthase (EC 2.8.1.6). Genes: bioB (SAMN06264849_107119, A0A521E184)
  (4R,5S)-dethiobiotin + (sulfur carrier)-SH + 2 reduced [2Fe-2S]-[ferredoxin] + 2 S-adenosyl-L-methionine = (sulfur carrier)-H + biotin + 2 5'-deoxyadenosine + 2 L-methionine + 2 oxidized [2Fe-2S]-[ferredoxin] [RHEA:22060]

Not placed at a step:
Member: malonyl-[acyl-carrier protein] O-methyltransferase (EC 2.1.1.197). Genes: bioC (SAMN06264849_102220, A0A521BMV8)
  malonyl-[ACP] + S-adenosyl-L-methionine = malonyl-[ACP] methyl ester + S-adenosyl-L-homocysteine [RHEA:17105]
Member: 8-amino-7-oxononanoate synthase (EC 2.3.1.47). Genes: SAMN06264849_102218 (A0A521BMX0), SAMN06264849_103210 (A0A521C983)
  6-carboxyhexanoyl-[ACP] + L-alanine + H(+) = (8S)-8-amino-7-oxononanoate + holo-[ACP] + CO2 [RHEA:42288]
